Organism: Lampropedia cohaerens. Proteins placed by automatic annotation (unreviewed entries).

Sub-pathway: 2-oxobutanoate from L-threonine
Step 1 of 1: threonine ammonia-lyase (EC 4.3.1.19). Genes: ilvA (AAV94_01330, A0A0U1Q2T2)
  L-threonine = 2-oxobutanoate + NH4(+) [RHEA:22108]

Sub-pathway: L-isoleucine from 2-oxobutanoate
Step 1 of 4: acetolactate synthase (EC 2.2.1.6). Genes: AAV94_06710 (A0A0U1Q069), AAV94_06705 (A0A0U1Q094)
  2 pyruvate + H(+) = (2S)-2-acetolactate + CO2 [RHEA:25249]
Step 2 of 4: ketol-acid reductoisomerase (NADP(+)) (EC 1.1.1.86); ketol-acid reductoisomerase [NAD(P)(+)] (EC 1.1.1.383). Genes: ilvC (AAV94_06715, A0A0U1Q064)
  (2R)-2,3-dihydroxy-3-methylbutanoate + NADP(+) = (2S)-2-acetolactate + NADPH + H(+) [RHEA:22068]
  (2R,3R)-2,3-dihydroxy-3-methylpentanoate + NADP(+) = (S)-2-ethyl-2-hydroxy-3-oxobutanoate + NADPH + H(+) [RHEA:13493]
Step 3 of 4: dihydroxy-acid dehydratase (EC 4.2.1.9). Genes: ilvD (AAV94_12380, A0A0U1PXF0)
  (2R,3R)-2,3-dihydroxy-3-methylpentanoate = (S)-3-methyl-2-oxopentanoate + H2O [RHEA:27694]
  (2R)-2,3-dihydroxy-3-methylbutanoate = 3-methyl-2-oxobutanoate + H2O [RHEA:24809]
Step 4 of 4: branched-chain-amino-acid transaminase (EC 2.6.1.42). Genes: AAV94_05285 (A0A0U1Q186)
  L-isoleucine + 2-oxoglutarate = (S)-3-methyl-2-oxopentanoate + L-glutamate [RHEA:24801]
  L-valine + 2-oxoglutarate = 3-methyl-2-oxobutanoate + L-glutamate [RHEA:24813]
  L-leucine + 2-oxoglutarate = 4-methyl-2-oxopentanoate + L-glutamate [RHEA:18321]

Pathway: L-isoleucine biosynthesis (amino-acid biosynthesis) in Lampropedia cohaerens.
